Organism: Micromonas commoda
Source: MapMan bin assignment (PLAZA 5.0)

Genes assigned to this bin (2):
- MCO15G225
- MCO05G156

MapMan bin: Cytoskeleton organisation > microtubular network > Kinesin microtubule-based motor protein activities > motor protein (Kinesin-8)
Identifier: 20.1.3.7
Parent bin: Cytoskeleton organisation > microtubular network > Kinesin microtubule-based motor protein activities
